Pathway: D-Amino acid metabolism - Dipodomys ordii (Ord's kangaroo rat)
KEGG pathway dord00470
Organism: Dipodomys ordii (Ord's kangaroo rat) (Eukaryotes > Animals > Mammals > Rodents)
Projected from a reference pathway through KEGG orthologs, so not all of it need apply to this organism.
Class: Metabolism > Metabolism of other amino acids

[Reactions]
- cis-4-Hydroxy-D-proline => 1-Pyrroline-4-hydroxy-2-carboxylate. cis-4-Hydroxy-D-proline + Oxygen <=> 1-Pyrroline-4-hydroxy-2-carboxylate + Hydrogen peroxide (R04221, EC 1.4.3.3). Catalysed by D-amino-acid oxidase: Dao (105984359).
- D-Ornithine => 5-Amino-2-oxopentanoic acid. D-Ornithine + H2O + Oxygen <=> 5-Amino-2-oxopentanoic acid + Ammonia + Hydrogen peroxide (R02457, EC 1.4.3.3). Catalysed by D-amino-acid oxidase: Dao.
- D-Arginine => 5-Guanidino-2-oxopentanoate. D-Arginine + H2O + Oxygen <=> 5-Guanidino-2-oxopentanoate + Ammonia + Hydrogen peroxide (R02923, EC 1.4.3.3). Catalysed by D-amino-acid oxidase: Dao.
- D-Aspartate => Oxaloacetate. D-Aspartate + H2O + Oxygen <=> Oxaloacetate + Ammonia + Hydrogen peroxide (R00359, EC 1.4.3.1). Catalysed by D-aspartate oxidase: Ddo (105990124).
- D-Glutamine => D-Glutamate. D-Glutamine + H2O <=> D-Glutamate + Ammonia (R01579, EC 3.5.1.2). Catalysed by glutaminase: Gls2 (105990572), Gls (105994187).
- L-Serine <=> D-Serine (R00589, EC 5.1.1.18). Catalysed by serine racemase: Srr (105985803).
- D-Proline => 1-Pyrroline-2-carboxylate. D-Proline + Oxygen <=> 1-Pyrroline-2-carboxylate + Hydrogen peroxide (R02894, EC 1.4.3.3). Catalysed by D-amino-acid oxidase: Dao.
